Organism: Selaginella moellendorffii
Source: MapMan bin assignment (PLAZA 5.0)

Core components (2):
SMO367G1014, SMO144G0212

Peripheral components (5):
SMO139G0084, SMO367G0479, SMO116G0236, SMO271G0048, SMO144G0189

MapMan bin: Protein biosynthesis > mRNA quality control > Exon Junction complex (EJC)
Identifier: 17.3.1
Parent bin: Protein biosynthesis > mRNA quality control
Child terms with annotated genes: Protein biosynthesis > mRNA quality control > Exon Junction complex (EJC) > core components (2); Protein biosynthesis > mRNA quality control > Exon Junction complex (EJC) > peripheral components (5)
